Organism: Caenorhabditis elegans

Inferred computationally, by protein orthology, from the curated human pathway; names of forms and residue numbers follow that pathway's proteins.

Steps, following the curated links (steps without a link are placed after those that make their inputs):

Reaction 1: CDK1 phosphorylates LPIN
Inputs: ATP [nucleoplasm] + lpin-1 [nuclear envelope]
Outputs: ADP [nucleoplasm] + phospho-lpin-1 [nucleoplasm]
Catalysed by: CCNB1:p-T161-CDK1 [nucleoplasm], cyclin-dependent protein serine/threonine kinase activity (EC 2.7.11.22)
Where:
  phospho-lpin-1: with O-phospho-L-serine at 106
  CCNB1:p-T161-CDK1 = complex of p-T161-CDK1 (cdk-1), Homologues of CCNB1
  p-T161-CDK1 (cdk-1): with O-phospho-L-threonine at 161
  Homologues of CCNB1 = any of cyb-2.1, cyb-1, cyb-2.2
References, PMID: 20876142, 18694939, 21081492
Follows, from another pathway: Dephosphorylation of nuclear Cyclin B1:phospho-Cdc2 (Thr 14, Tyr15) complexes by Cdc25 phosphatases
Next: step 2

Reaction 2: CTDNEP1:CNEP1R1 dephosphorylates LPIN
Inputs: H2O [nucleoplasm] + phospho-lpin-1 [nucleoplasm]
Outputs: Pi [nucleoplasm] + lpin-1 [nuclear envelope]
Catalysed by: CTDNEP1:CNEP1R1 [nuclear envelope], protein serine/threonine phosphatase activity (active unit: cnep-1) (EC 3.1.3.16)
Where:
  CTDNEP1:CNEP1R1 = complex of cnep-1, nepr-1
References, PMID: 20876142, 22986494, 15889145, 18694939, 17420445, 21081492, 22134922, 21413788, 19494126, 19494125
Next: step 3

Reaction 3: LPIN catalyzes conversion of phosphatidic acid to diacylglycerol
Inputs: Phosphatidic acid [nuclear envelope] + H2O [nucleoplasm]
Outputs: Pi [nucleoplasm] + DAG [nuclear envelope]
Catalysed by: lpin-1 [nuclear envelope], phosphatidate phosphatase activity (EC 3.1.3.4)
Where:
  Phosphatidic acid = 1,2-diacyl-sn-glycerol 3-phosphate(2-)
  DAG = 1,2-diacyl-sn-glycerol
References, PMID: 18694939, 17158099
Next: step 4

Reaction 4: DAG and Ca+2 bind to PKC and tether it to membrane
Inputs: p-PKCA, p-PKCB [nucleoplasm] + Ca2+ [nucleoplasm] + DAG [nuclear envelope]
Outputs: DAG:active PKC:Ca+2 [nuclear envelope]
Where:
  p-PKCA, p-PKCB = any of p-T500,T642,S661-PRKCB (pkc-2), p-T497,T638,S657-PRKCA (pkc-2)
  p-T500,T642,S661-PRKCB (pkc-2): with O-phospho-L-threonine at 500, O-phospho-L-serine at 661, O-phospho-L-threonine at 642
  p-T497,T638,S657-PRKCA (pkc-2): with O-phospho-L-threonine at 497, O-phospho-L-threonine at 638, O-phospho-L-serine at 657
  DAG:active PKC:Ca+2 = complex of p-PKCA, p-PKCB, Ca2+, DAG
References, PMID: 16861033, 22986494
Follows, from another pathway: PKC autophosphorylates

Reaction 5: CDK1 phosphorylates lamins and facilitates depolymerization of lamin filaments
Inputs: ATP + p-S395-Lamin dimers
Outputs: ADP + p-S22/23, S395-Lamin dimers
Compartment: nucleoplasm
Catalysed by: CCNB1:p-T161-CDK1, cyclin-dependent protein serine/threonine kinase activity (EC 2.7.11.22)
Where:
  p-S395-Lamin dimers = any of p-S395-Lamin A dimer, p-S395-Lamin C dimer, p-S395, S405-Lamin B1 dimer
  p-S395-Lamin A dimer = complex of 2 Homologues of p-S395-LMNA-1
  Homologues of p-S395-LMNA-1 = any of phospho-mua-6 {O-phospho-L-serine at 395}, phospho-ifc-1 {O-phospho-L-serine at 395}, phospho-ifa-4 {O-phospho-L-serine at 395}, phospho-ifa-1 {O-phospho-L-serine at 395}, phospho-ifp-1 {O-phospho-L-serine at 395}, phospho-ifb-2 {O-phospho-L-serine at 395}, phospho-ifb-1 {O-phospho-L-serine at 395}, phospho-ifd-2 {O-phospho-L-serine at 395}, phospho-ifa-3 {O-phospho-L-serine at 395}, phospho-ifc-2 {O-phospho-L-serine at 395}, phospho-lmn-1 {O-phospho-L-serine at 395}, phospho-ifd-1 {O-phospho-L-serine at 395}
  p-S395-Lamin C dimer = complex of 2 Homologues of p-S395-LMNA-2
  Homologues of p-S395-LMNA-2 = any of phospho-mua-6 {O-phospho-L-serine at 395}, phospho-ifc-1 {O-phospho-L-serine at 395}, phospho-ifa-4 {O-phospho-L-serine at 395}, phospho-ifa-1 {O-phospho-L-serine at 395}, phospho-ifp-1 {O-phospho-L-serine at 395}, phospho-ifb-2 {O-phospho-L-serine at 395}, phospho-ifb-1 {O-phospho-L-serine at 395}, phospho-ifd-2 {O-phospho-L-serine at 395}, phospho-ifa-3 {O-phospho-L-serine at 395}, phospho-ifc-2 {O-phospho-L-serine at 395}, phospho-lmn-1 {O-phospho-L-serine at 395}, phospho-ifd-1 {O-phospho-L-serine at 395}
  p-S395, S405-Lamin B1 dimer = complex of 2 Homologues of p-S395, S405-LMNB1
  Homologues of p-S395, S405-LMNB1 = any of phospho-mua-6 {O-phospho-L-serine at 395, O-phospho-L-serine at 405}, phospho-ifc-1 {O-phospho-L-serine at 395, O-phospho-L-serine at 405}, phospho-ifa-4 {O-phospho-L-serine at 395, O-phospho-L-serine at 405}, phospho-ifa-1 {O-phospho-L-serine at 395, O-phospho-L-serine at 405}, phospho-ifp-1 {O-phospho-L-serine at 395, O-phospho-L-serine at 405}, phospho-ifb-2 {O-phospho-L-serine at 395, O-phospho-L-serine at 405}, phospho-ifb-1 {O-phospho-L-serine at 395, O-phospho-L-serine at 405}, phospho-ifd-2 {O-phospho-L-serine at 395, O-phospho-L-serine at 405}, phospho-ifa-3 {O-phospho-L-serine at 395, O-phospho-L-serine at 405}, phospho-ifc-2 {O-phospho-L-serine at 395, O-phospho-L-serine at 405}, phospho-lmn-1 {O-phospho-L-serine at 395, O-phospho-L-serine at 405}, phospho-ifd-1 {O-phospho-L-serine at 395, O-phospho-L-serine at 405}
  p-S22/23, S395-Lamin dimers = any of p-S22, S395-Lamin A dimer, p-S22, S395-Lamin C dimer, p-S23, S395, S405-Lamin B1 dimer
  p-S22, S395-Lamin A dimer = complex of 2 Homologues of p-S22, S395-LMNA-1
  Homologues of p-S22, S395-LMNA-1 = any of phospho-mua-6 {O-phospho-L-serine at 22, O-phospho-L-serine at 395}, phospho-ifc-1 {O-phospho-L-serine at 22, O-phospho-L-serine at 395}, phospho-ifa-4 {O-phospho-L-serine at 22, O-phospho-L-serine at 395}, phospho-ifa-1 {O-phospho-L-serine at 22, O-phospho-L-serine at 395}, phospho-ifp-1 {O-phospho-L-serine at 22, O-phospho-L-serine at 395}, phospho-ifb-2 {O-phospho-L-serine at 22, O-phospho-L-serine at 395}, phospho-ifb-1 {O-phospho-L-serine at 22, O-phospho-L-serine at 395}, phospho-ifd-2 {O-phospho-L-serine at 22, O-phospho-L-serine at 395}, phospho-ifa-3 {O-phospho-L-serine at 22, O-phospho-L-serine at 395}, phospho-ifc-2 {O-phospho-L-serine at 22, O-phospho-L-serine at 395}, phospho-lmn-1 {O-phospho-L-serine at 22, O-phospho-L-serine at 395}, phospho-ifd-1 {O-phospho-L-serine at 22, O-phospho-L-serine at 395}
  p-S22, S395-Lamin C dimer = complex of 2 Homologues of p-S22, S395-LMNA-2
  Homologues of p-S22, S395-LMNA-2 = any of phospho-mua-6 {O-phospho-L-serine at 22, O-phospho-L-serine at 395}, phospho-ifc-1 {O-phospho-L-serine at 22, O-phospho-L-serine at 395}, phospho-ifa-4 {O-phospho-L-serine at 22, O-phospho-L-serine at 395}, phospho-ifa-1 {O-phospho-L-serine at 22, O-phospho-L-serine at 395}, phospho-ifp-1 {O-phospho-L-serine at 22, O-phospho-L-serine at 395}, phospho-ifb-2 {O-phospho-L-serine at 22, O-phospho-L-serine at 395}, phospho-ifb-1 {O-phospho-L-serine at 22, O-phospho-L-serine at 395}, phospho-ifd-2 {O-phospho-L-serine at 22, O-phospho-L-serine at 395}, phospho-ifa-3 {O-phospho-L-serine at 22, O-phospho-L-serine at 395}, phospho-ifc-2 {O-phospho-L-serine at 22, O-phospho-L-serine at 395}, phospho-lmn-1 {O-phospho-L-serine at 22, O-phospho-L-serine at 395}, phospho-ifd-1 {O-phospho-L-serine at 22, O-phospho-L-serine at 395}
  p-S23, S395, S405-Lamin B1 dimer = complex of 2 Homologues of p-S23, S395, S405-LMNB1
  Homologues of p-S23, S395, S405-LMNB1 = any of phospho-mua-6 {O-phospho-L-serine at 23, O-phospho-L-serine at 395, O-phospho-L-serine at 405}, phospho-ifc-1 {O-phospho-L-serine at 23, O-phospho-L-serine at 395, O-phospho-L-serine at 405}, phospho-ifa-4 {O-phospho-L-serine at 23, O-phospho-L-serine at 395, O-phospho-L-serine at 405}, phospho-ifa-1 {O-phospho-L-serine at 23, O-phospho-L-serine at 395, O-phospho-L-serine at 405}, phospho-ifp-1 {O-phospho-L-serine at 23, O-phospho-L-serine at 395, O-phospho-L-serine at 405}, phospho-ifb-2 {O-phospho-L-serine at 23, O-phospho-L-serine at 395, O-phospho-L-serine at 405}, phospho-ifb-1 {O-phospho-L-serine at 23, O-phospho-L-serine at 395, O-phospho-L-serine at 405}, phospho-ifd-2 {O-phospho-L-serine at 23, O-phospho-L-serine at 395, O-phospho-L-serine at 405}, phospho-ifa-3 {O-phospho-L-serine at 23, O-phospho-L-serine at 395, O-phospho-L-serine at 405}, phospho-ifc-2 {O-phospho-L-serine at 23, O-phospho-L-serine at 395, O-phospho-L-serine at 405}, phospho-lmn-1 {O-phospho-L-serine at 23, O-phospho-L-serine at 395, O-phospho-L-serine at 405}, phospho-ifd-1 {O-phospho-L-serine at 23, O-phospho-L-serine at 395, O-phospho-L-serine at 405}
References, PMID: 22986494, 2188731, 2188730, 2344612

Members (20): cdk-1, cnep-1, cyb-1, cyb-2.1, cyb-2.2, ifa-1, ifa-3, ifa-4, ifb-1, ifb-2, ifc-1, ifc-2, ifd-1, ifd-2, ifp-1, lmn-1, lpin-1, mua-6, nepr-1, pkc-2

Pathway: Depolymerization of the Nuclear Lamina
Reactome R-CEL-4419969

Parent pathway: Nuclear Envelope Breakdown

References, PMID: 22986494, 8034666, 2188731, 8463284, 22134922, 2188730, 21413788, 2344612, 23212477, 19494126, 19494125